AGORA2 Actinomyces gerencseriae DSM 6844: Squalene and cholesterol synthesis
Organism: Actinomyces gerencseriae DSM 6844
4 reactions and 6 genes.

reaction | equation | compartment | EC | gene rule | PMID
MEVK1c: Mevalonate Kinase (ATP) Cytosol | ATP + (R)-mevalonate => (R)-5-phosphonatomevalonate(3-) + ADP + H+ | cytosol | - | G448_RS0101015 | -
PMEVKc: Phosphomevalonate Kinase, Cytosol | (R)-5-phosphonatomevalonate(3-) + ATP => (R)-5-Diphosphomevalonate + ADP | cytosol | - | G448_RS0101005 | -
DPMVDc: Diphosphomevalonate Decarboxylase, Cytosol | (R)-5-Diphosphomevalonate + ATP => ADP + CO2 + Isopentenyl diphosphate + phosphate | cytosol | - | G448_RS0101010 | -
IPDDI: Isopentenyl-Diphosphate D-Isomerase | Isopentenyl diphosphate <=> Dimethylallyl diphosphate | cytosol | 5.3.3.2 | (G448_RS0111045 or G448_RS0102815) or G448_RS0101000 | -

Genes: G448_RS0101010, G448_RS0111045, G448_RS0102815, G448_RS0101000, G448_RS0101015, G448_RS0101005